L-proline biosynthesis in Abyssicoccus albus

Class: Amino-acid biosynthesis. Proteins placed by automatic annotation (unreviewed entries).

Sub-pathway: L-glutamate 5-semialdehyde from L-ornithine
Step 1 of 1: ornithine aminotransferase (EC 2.6.1.13). Genes: rocD (EDD62_0203, A0A1Q1G2N3)
  a 2-oxocarboxylate + L-ornithine = L-glutamate 5-semialdehyde + an L-alpha-amino acid [RHEA:13877]

Sub-pathway: L-proline from L-glutamate 5-semialdehyde
Step 1 of 1: pyrroline-5-carboxylate reductase (EC 1.5.1.2). Genes: proC (EDD62_1582, A0A3N5C8K7)
  L-proline + NAD(+) = (S)-1-pyrroline-5-carboxylate + NADH + 2 H(+) [RHEA:14105]
  L-proline + NADP(+) = (S)-1-pyrroline-5-carboxylate + NADPH + 2 H(+) [RHEA:14109]
